Triacylglycerol biosynthesis in Trichoderma citrinoviride

Class: Glycerolipid metabolism. Proteins placed by automatic annotation (unreviewed entries).

Member: diacylglycerol O-acyltransferase (EC 2.3.1.20). Genes: BBK36DRAFT_1124041 (A0A2T4B427)
  an acyl-CoA + a 1,2-diacyl-sn-glycerol = a triacyl-sn-glycerol + CoA [RHEA:10868]
